Phospholipid metabolism in Abditibacterium utsteinense

Class: Lipid metabolism. Proteins placed by automatic annotation (unreviewed entries).

Member: acyl phosphate:glycerol-3-phosphate acyltransferase (EC 2.3.1.275). Genes: plsY (B1R32_11727, A0A2S8SQC0)
  an acyl phosphate + sn-glycerol 3-phosphate = a 1-acyl-sn-glycero-3-phosphate + phosphate [RHEA:34075]
Member: phosphate acyltransferase (EC 2.3.1.274). Genes: plsX (B1R32_10344, A0A2S8SVF7)
  a fatty acyl-[ACP] + phosphate = an acyl phosphate + holo-[ACP] [RHEA:42292]
